Organism: Lactuca sativa
Source: MapMan bin assignment (PLAZA 5.0)

V-type ATPase complex (44):
Lsat_1_v5_gn_1_103360, Lsat_1_v5_gn_1_16460, Lsat_1_v5_gn_1_47980, Lsat_1_v5_gn_1_65961, Lsat_1_v5_gn_2_1040, Lsat_1_v5_gn_2_108901, Lsat_1_v5_gn_2_114260, Lsat_1_v5_gn_2_4960, Lsat_1_v5_gn_2_88741, Lsat_1_v5_gn_3_102160, Lsat_1_v5_gn_3_44281, Lsat_1_v5_gn_3_51340, Lsat_1_v5_gn_4_104721, Lsat_1_v5_gn_4_115980, Lsat_1_v5_gn_4_116221, Lsat_1_v5_gn_4_136201, Lsat_1_v5_gn_4_152860, Lsat_1_v5_gn_4_68061, Lsat_1_v5_gn_4_71641, Lsat_1_v5_gn_4_84120, Lsat_1_v5_gn_4_84140, Lsat_1_v5_gn_4_89100, Lsat_1_v5_gn_4_93961, Lsat_1_v5_gn_5_10760, Lsat_1_v5_gn_5_120240,
Lsat_1_v5_gn_5_137221, Lsat_1_v5_gn_5_26121, Lsat_1_v5_gn_5_2821, Lsat_1_v5_gn_6_11741, Lsat_1_v5_gn_6_21641, Lsat_1_v5_gn_6_24060, Lsat_1_v5_gn_6_25940, Lsat_1_v5_gn_6_50360, Lsat_1_v5_gn_6_86200, Lsat_1_v5_gn_6_91060, Lsat_1_v5_gn_6_97661, Lsat_1_v5_gn_7_91881, Lsat_1_v5_gn_8_128221, Lsat_1_v5_gn_8_158580, Lsat_1_v5_gn_9_107620, Lsat_1_v5_gn_9_36141, Lsat_1_v5_gn_9_39760, Lsat_1_v5_gn_9_69300, Lsat_1_v5_gn_9_90821

P-type ATPase superfamily (65):
Lsat_1_v5_gn_9_25041 Lsat_1_v5_gn_9_30940 Lsat_1_v5_gn_1_31841 Lsat_1_v5_gn_5_152040 Lsat_1_v5_gn_5_90761 Lsat_1_v5_gn_8_78840 Lsat_1_v5_gn_3_119600 Lsat_1_v5_gn_2_67020 Lsat_1_v5_gn_4_17140 Lsat_1_v5_gn_7_56421 Lsat_1_v5_gn_3_67441 Lsat_1_v5_gn_8_161180 Lsat_1_v5_gn_4_179580 Lsat_1_v5_gn_6_65981 Lsat_1_v5_gn_4_88560 Lsat_1_v5_gn_9_76580 Lsat_1_v5_gn_8_117941 Lsat_1_v5_gn_3_101980 Lsat_1_v5_gn_3_16240 Lsat_1_v5_gn_7_2840 Lsat_1_v5_gn_8_162521 Lsat_1_v5_gn_5_167061 Lsat_1_v5_gn_0_10620 Lsat_1_v5_gn_7_69161 Lsat_1_v5_gn_1_35820
Lsat_1_v5_gn_1_66140 Lsat_1_v5_gn_7_55541 Lsat_1_v5_gn_8_68180 Lsat_1_v5_gn_5_44941 Lsat_1_v5_gn_7_58281 Lsat_1_v5_gn_6_5920 Lsat_1_v5_gn_2_83261 Lsat_1_v5_gn_4_94861 Lsat_1_v5_gn_8_128321 Lsat_1_v5_gn_3_131620 Lsat_1_v5_gn_3_86121 Lsat_1_v5_gn_3_15521 Lsat_1_v5_gn_5_47401 Lsat_1_v5_gn_8_37961 Lsat_1_v5_gn_4_160760 Lsat_1_v5_gn_3_22421 Lsat_1_v5_gn_6_47280 Lsat_1_v5_gn_5_185301 Lsat_1_v5_gn_5_37840 Lsat_1_v5_gn_2_100200 Lsat_1_v5_gn_4_139461 Lsat_1_v5_gn_8_82040 Lsat_1_v5_gn_5_84040 Lsat_1_v5_gn_1_99900 Lsat_1_v5_gn_5_19060
Lsat_1_v5_gn_8_68280 Lsat_1_v5_gn_4_131720 Lsat_1_v5_gn_8_82100 Lsat_1_v5_gn_5_85480 Lsat_1_v5_gn_9_7821 Lsat_1_v5_gn_4_85900 Lsat_1_v5_gn_4_164080 Lsat_1_v5_gn_7_55520 Lsat_1_v5_gn_4_8120 Lsat_1_v5_gn_7_110961 Lsat_1_v5_gn_0_12940 Lsat_1_v5_gn_5_82580 Lsat_1_v5_gn_1_91820 Lsat_1_v5_gn_4_34040 Lsat_1_v5_gn_9_117160

ABC superfamily (130):
Lsat_1_v5_gn_0_42660 Lsat_1_v5_gn_0_6901 Lsat_1_v5_gn_0_7421 Lsat_1_v5_gn_0_7441 Lsat_1_v5_gn_0_9640 Lsat_1_v5_gn_1_10641 Lsat_1_v5_gn_1_110140 Lsat_1_v5_gn_1_11021 Lsat_1_v5_gn_1_11080 Lsat_1_v5_gn_1_11101 Lsat_1_v5_gn_1_11141 Lsat_1_v5_gn_1_118421 Lsat_1_v5_gn_1_119121 Lsat_1_v5_gn_1_28620 Lsat_1_v5_gn_1_31080 Lsat_1_v5_gn_1_33901 Lsat_1_v5_gn_1_33941 Lsat_1_v5_gn_1_34040 Lsat_1_v5_gn_1_36141 Lsat_1_v5_gn_1_37740 Lsat_1_v5_gn_1_43161 Lsat_1_v5_gn_1_52361 Lsat_1_v5_gn_1_53001 Lsat_1_v5_gn_1_56901 Lsat_1_v5_gn_1_63041
Lsat_1_v5_gn_1_78641 Lsat_1_v5_gn_1_82081 Lsat_1_v5_gn_1_93181 Lsat_1_v5_gn_2_104801 Lsat_1_v5_gn_2_104821 Lsat_1_v5_gn_2_104861 Lsat_1_v5_gn_2_107041 Lsat_1_v5_gn_2_112781 Lsat_1_v5_gn_2_115180 Lsat_1_v5_gn_2_115960 Lsat_1_v5_gn_2_134420 Lsat_1_v5_gn_2_22620 Lsat_1_v5_gn_2_31341 Lsat_1_v5_gn_2_66041 Lsat_1_v5_gn_2_89101 Lsat_1_v5_gn_2_90660 Lsat_1_v5_gn_2_90700 Lsat_1_v5_gn_2_9080 Lsat_1_v5_gn_3_18820 Lsat_1_v5_gn_3_20200 Lsat_1_v5_gn_3_57720 Lsat_1_v5_gn_4_104160 Lsat_1_v5_gn_4_120860 Lsat_1_v5_gn_4_134601 Lsat_1_v5_gn_4_15380
Lsat_1_v5_gn_4_178061 Lsat_1_v5_gn_4_20501 Lsat_1_v5_gn_4_78421 Lsat_1_v5_gn_4_91260 Lsat_1_v5_gn_4_95560 Lsat_1_v5_gn_4_99441 Lsat_1_v5_gn_4_99501 Lsat_1_v5_gn_4_99521 Lsat_1_v5_gn_4_99760 Lsat_1_v5_gn_4_99780 Lsat_1_v5_gn_5_108460 Lsat_1_v5_gn_5_108481 Lsat_1_v5_gn_5_108501 Lsat_1_v5_gn_5_132881 Lsat_1_v5_gn_5_132921 Lsat_1_v5_gn_5_132941 Lsat_1_v5_gn_5_133301 Lsat_1_v5_gn_5_133321 Lsat_1_v5_gn_5_133361 Lsat_1_v5_gn_5_165121 Lsat_1_v5_gn_5_176940 Lsat_1_v5_gn_5_181080 Lsat_1_v5_gn_5_191480 Lsat_1_v5_gn_5_31221 Lsat_1_v5_gn_5_32461
Lsat_1_v5_gn_5_32481 Lsat_1_v5_gn_5_6320 Lsat_1_v5_gn_5_6401 Lsat_1_v5_gn_5_73901 Lsat_1_v5_gn_5_74021 Lsat_1_v5_gn_5_74061 Lsat_1_v5_gn_5_74161 Lsat_1_v5_gn_5_99201 Lsat_1_v5_gn_6_16520 Lsat_1_v5_gn_6_22800 Lsat_1_v5_gn_6_25701 Lsat_1_v5_gn_6_25741 Lsat_1_v5_gn_6_29301 Lsat_1_v5_gn_6_33120 Lsat_1_v5_gn_6_34200 Lsat_1_v5_gn_6_43640 Lsat_1_v5_gn_6_45320 Lsat_1_v5_gn_6_69600 Lsat_1_v5_gn_6_69660 Lsat_1_v5_gn_6_69720 Lsat_1_v5_gn_6_85540 Lsat_1_v5_gn_6_85620 Lsat_1_v5_gn_6_86240 Lsat_1_v5_gn_7_111041 Lsat_1_v5_gn_7_114141
Lsat_1_v5_gn_7_31941 Lsat_1_v5_gn_7_40461 Lsat_1_v5_gn_7_69241 Lsat_1_v5_gn_7_81821 Lsat_1_v5_gn_8_1020 Lsat_1_v5_gn_8_138961 Lsat_1_v5_gn_8_140280 Lsat_1_v5_gn_8_151721 Lsat_1_v5_gn_8_152201 Lsat_1_v5_gn_8_153641 Lsat_1_v5_gn_8_16161 Lsat_1_v5_gn_8_21421 Lsat_1_v5_gn_8_24501 Lsat_1_v5_gn_8_42700 Lsat_1_v5_gn_8_6380 Lsat_1_v5_gn_8_78681 Lsat_1_v5_gn_8_821 Lsat_1_v5_gn_9_15441 Lsat_1_v5_gn_9_19181 Lsat_1_v5_gn_9_30620 Lsat_1_v5_gn_9_53861 Lsat_1_v5_gn_9_5880 Lsat_1_v5_gn_9_6621 Lsat_1_v5_gn_9_66680 Lsat_1_v5_gn_9_861
Lsat_1_v5_gn_9_87721 Lsat_1_v5_gn_9_90160 Lsat_1_v5_gn_9_90181 Lsat_1_v5_gn_9_91061 Lsat_1_v5_gn_9_91081

VHP PPase family (6):
Lsat_1_v5_gn_4_87321, Lsat_1_v5_gn_5_93000, Lsat_1_v5_gn_8_62740, Lsat_1_v5_gn_7_44581, Lsat_1_v5_gn_7_12700, Lsat_1_v5_gn_1_31341

MapMan bin: Solute transport > primary active transport
Identifier: 24.1
Parent bin: Solute transport
Child terms with annotated genes: Solute transport > primary active transport > V-type ATPase complex (44); Solute transport > primary active transport > P-type ATPase superfamily (65); Solute transport > primary active transport > ABC superfamily (130); Solute transport > primary active transport > VHP PPase family (6)
